Organism: Rattus norvegicus (translated from human by orthology)

Regulation collected from pathway and interaction resources:
A0A0G2JSI8 regulates transcription of [this gene product] [HTRIdb; PMID 20610535]
Foxp3 regulates transcription of [this gene product] [HTRIdb; PMID 20554955]
Runx1 induces transcription of [this gene product] [Pavlidis2021; PMID 27231175]
Binding partners, no direction known: A0A8I6G4X0 [SPIKE; PMID 19606496]; A6HC52 [HPRD, SPIKE; PMID 15492887]

Target: Eya4
Identifier: F1LX86